L-methionine biosynthesis via de novo pathway in Patiriisocius marinistellae

Class: Amino-acid biosynthesis. Proteins placed by automatic annotation (unreviewed entries).

Sub-pathway: L-homoserine from L-aspartate
Step 1 of 3: aspartate kinase (EC 2.7.2.4). Genes: lysC (ULMS_05910, A0A5J4FTU4)
  L-aspartate + ATP = 4-phospho-L-aspartate + ADP [RHEA:23776]
Step 2 of 3: aspartate-semialdehyde dehydrogenase (EC 1.2.1.11). Genes: asd (ULMS_04210, A0A5J4FTJ9)
  L-aspartate 4-semialdehyde + phosphate + NADP(+) = 4-phospho-L-aspartate + NADPH + H(+) [RHEA:24284]
Step 3 of 3: homoserine dehydrogenase (EC 1.1.1.3). Genes: ULMS_28710 (A0A5J4FZ36)
  L-homoserine + NAD(+) = L-aspartate 4-semialdehyde + NADH + H(+) [RHEA:15757]
  L-homoserine + NADP(+) = L-aspartate 4-semialdehyde + NADPH + H(+) [RHEA:15761]

Sub-pathway: L-methionine from L-homocysteine (MetH route)
Step 1 of 1: methionine synthase (EC 2.1.1.13). Genes: ULMS_28690 (A0A5J4G4A4)
  (6S)-5-methyl-5,6,7,8-tetrahydrofolate + L-homocysteine = (6S)-5,6,7,8-tetrahydrofolate + L-methionine [RHEA:11172]
